A KEGG organism pathway
Organism: Shewanella zhangzhouensis (Prokaryotes > Bacteria > other Gammaproteobacteria > Shewanella)
Genes are placed on KEGG's reference pathway by orthology. The organism may not use every step.

Reactions
  L-Tyrosine <=> 3-(4-Hydroxyphenyl)pyruvate. L-Tyrosine + 2-Oxoglutarate <=> 3-(4-Hydroxyphenyl)pyruvate + L-Glutamate (R00734, EC 2.6.1.1, 2.6.1.57, 2.6.1.9). Catalysed by aspartate aminotransferase: K0H63_09310; histidinol-phosphate aminotransferase: hisC (K0H63_10945); aromatic-amino-acid transaminase: K0H63_10075.
  Prephenate => 3-(4-Hydroxyphenyl)pyruvate. Prephenate + NAD+ <=> 3-(4-Hydroxyphenyl)pyruvate + CO2 + NADH + H+ (R01728, EC 1.3.1.12). Catalysed by chorismate mutase / prephenate dehydrogenase: tyrA (K0H63_04870).

Name of this pathway: Novobiocin biosynthesis - Shewanella zhangzhouensis
KEGG pathway szh00401
Class: Metabolism > Biosynthesis of other secondary metabolites
